XMP biosynthesis via de novo pathway in Eilatimonas milleporae

Class: Purine metabolism. Proteins placed by automatic annotation (unreviewed entries).

Sub-pathway: XMP from IMP
Step 1 of 1: IMP dehydrogenase (EC 1.1.1.205). Genes: guaB (BXY39_1157, A0A3M0CGN1)
  IMP + NAD(+) + H2O = XMP + NADH + H(+) [RHEA:11708]
